CDP-diacylglycerol biosynthesis in Photorhabdus asymbiotica subsp. asymbiotica ATCC 43949

Class: Phospholipid metabolism. Proteins placed by automatic annotation (unreviewed entries).

Sub-pathway: CDP-diacylglycerol from sn-glycerol 3-phosphate
Step 1 of 3: glycerol-3-phosphate 1-O-acyltransferase (EC 2.3.1.15). Genes: plsB (PAU_03929, C7BNG2)
  sn-glycerol 3-phosphate + an acyl-CoA = a 1-acyl-sn-glycero-3-phosphate + CoA [RHEA:15325]
Step 2 of 3: 1-acylglycerol-3-phosphate O-acyltransferase (EC 2.3.1.51). Genes: plsC (PAU_03525, C7BKB6)
  a 1-acyl-sn-glycero-3-phosphate + an acyl-CoA = a 1,2-diacyl-sn-glycero-3-phosphate + CoA [RHEA:19709]
Step 3 of 3: phosphatidate cytidylyltransferase (EC 2.7.7.41). Genes: cdsA (PAU_00650, C7BL96)
  a 1,2-diacyl-sn-glycero-3-phosphate + CTP + H(+) = a CDP-1,2-diacyl-sn-glycerol + diphosphate [RHEA:16229]
